Organism: Sphingobacterium athyrii. Proteins placed by automatic annotation (unreviewed entries).

Other members. Genes: efp (DCO56_24415, A0A363NMS0)

Pathway: polypeptide chain elongation (protein biosynthesis) in Sphingobacterium athyrii.
